EMBL GEMs Rhodospirillum rubrum ATCC 11170: Transport, Outer Membrane
Organism: Rhodospirillum rubrum ATCC 11170
25 reactions and 7 genes.
The model file names no subsystems; reactions are grouped by the subsystem or pathway that their identifiers have in BiGG, VMH, KEGG or MetaCyc, so a group may be only a fragment of its pathway.

- 3-Methylbutanoic acid [extracellular space] <=> 3-Methylbutanoic acid [periplasm]. 3-methylbutanoic acid transport via diffusion (extracellular to periplasm), encoded by YP_425958.1 or YP_426161.1.
- 4-Hydroxybenzoate [extracellular space] <=> 4-Hydroxybenzoate [periplasm]. 4-Hydroxybenzoate transport (extracellular), encoded by YP_425958.1 or YP_426161.1.
- Benzoate [extracellular space] <=> Benzoate [periplasm]. Benzoate transport via diffusion (extracellular to periplasm), encoded by YP_425958.1 or YP_426161.1.
- Chromate [extracellular space] <=> Chromate [periplasm]. Cromate transport via diffusion (extracellular to periplasm), encoded by YP_425958.1 or YP_426161.1.
- Dodecanoate (n-C12:0) [extracellular space] => Dodecanoate (n-C12:0) [periplasm]. Fatty acid (dodecanoate) transport via facilitated irreversible diffusion (extracellular to periplasm), encoded by YP_426401.1.
- Fe-enterobactin [extracellular space] + H+ [periplasm] => H+ [cytosol] + Fe-enterobactin [periplasm]. Fe-enterobactin transport via ton system (extracellular), no gene assigned.
- Guanine [extracellular space] <=> Guanine [periplasm]. Guanine transport via diffusion (extracellular to periplasm), encoded by YP_425958.1 or YP_426161.1.
- Bicarbonate [extracellular space] <=> Bicarbonate [periplasm]. Bicarbonate transport via diffusion (extracellular to periplasm), no gene assigned.
- Hexadecanoate (n-C16:0) [extracellular space] => Hexadecanoate (n-C16:0) [periplasm]. Hexadecanoate transport via facilitated irreversible diffusion (extracellular to periplasm), encoded by YP_426401.1.
- Hexadecenoate (n-C16:1) [extracellular space] => Hexadecenoate (n-C16:1) [periplasm]. Hexadecenoate transport via facilitated irreversible diffusion (extracellular to periplasm), encoded by YP_426401.1.
- 4-Hydroxyphenylacetate [extracellular space] <=> 4-Hydroxyphenylacetate [periplasm]. 4-hydroxyphenylacetate transport via diffusion (extracellular to periplasm), encoded by YP_427714.1.
- Isobutyrate [extracellular space] <=> Isobutyrate [periplasm]. Isobutyrate transport via diffusion (extracellular to periplasm), encoded by YP_425958.1 or YP_426161.1.
- KDO(2)-lipid IV(A) [periplasm] => KDO(2)-lipid IV(A) [extracellular space]. KDO(2)-lipid IV A transport via vector (periplasm to extracellular), no gene assigned.
- Nitrogen [extracellular space] <=> Nitrogen [periplasm]. Nitrogen exchange, diffusion (extra-organism to periplasm), encoded by YP_425958.1 or YP_426161.1.
- Octadecanoate (n-C18:0) [extracellular space] => Octadecanoate (n-C18:0) [periplasm]. Octadecanoate transport via facilitated irreversible diffusion (extracellular to periplasm), encoded by YP_426401.1.
- Octadecenoate (n-C18:1) [extracellular space] => Octadecenoate (n-C18:1) [periplasm]. Octadecenoate (n-C18:1) transport via facilitated irreversible diffusion (extracellular to periplasm), encoded by YP_426401.1.
- Oxalate [extracellular space] <=> Oxalate [periplasm]. Oxalate:Formate antiporter (extracellular to periplasm), encoded by YP_425958.1 or YP_426161.1.
- Protoheme [periplasm] => Protoheme [extracellular space]. Protoheme transport irreversible out via diffusion (periplasm to extracellular), no gene assigned.
- Toluene [extracellular space] <=> Toluene [periplasm]. Toluene  outer membrane porin transport, encoded by YP_425958.1 or YP_426161.1.
- Tetradecanoate (n-C14:0) [extracellular space] => Tetradecanoate (n-C14:0) [periplasm]. Tetradecanoate transport via facilitated irreversible diffusion (extracellular to periplasm), encoded by YP_426401.1.
- Tetradecenoate (n-C14:1) [extracellular space] => Tetradecenoate (n-C14:1) [periplasm]. Tetradecenoate transport via facilitated irreversible diffusion (extracellular to periplasm), encoded by YP_426401.1.
- Novobiocin [extracellular space] <=> Novobiocin [periplasm]. Novobiocin transport via diffusion (extracellular to periplasm), spontaneous (no gene).
- H+ [periplasm] + Novobiocin [periplasm] => H+ [cytosol] + Novobiocin [extracellular space]. Novobiocin transport via TolC system, encoded by YP_426885.1 and YP_427137.1 and YP_427138.1.
- Rifampin [extracellular space] <=> Rifampin [periplasm]. Rifampin transport via diffusion (extracellular to periplasm), spontaneous (no gene).
- H+ [periplasm] + Rifampin [periplasm] => H+ [cytosol] + Rifampin [extracellular space]. Rifampin transport via TolC system, encoded by YP_426885.1 and YP_427137.1 and YP_427138.1.